Fatty Acid Degradation in Thalassolituus oleivorans MIL 1
Subsystem of EMBL GEMs Thalassolituus oleivorans MIL 1, a genome-scale metabolic model of Thalassolituus oleivorans MIL 1. It holds 3 reactions and 3 genes.
The model file names no subsystems; reactions are grouped by the subsystem or pathway that their identifiers have in BiGG, VMH, KEGG or MetaCyc, so a group may be only a fragment of its pathway.

reaction | equation | compartment | EC | gene rule | PMID
ACOAD1: Acyl-CoA dehydrogenase (butanoyl-CoA) | Crotonoyl-CoA + H+ + NADH -> Butanoyl-CoA + NAD+ | cytosol | 1.3.99.2 | WP_015485890.1 | -
ACOAD2: Acyl-CoA dehydrogenase (hexanoyl-CoA) | H+ + Trans-Hex-2-enoyl-CoA + NADH -> Hexanoyl-CoA (n-C6:0CoA) + NAD+ | cytosol | 1.3.1.44 | WP_015485890.1 or WP_015487723.1 | -
FACOAL140: Fatty acid  CoA ligase  tetradecanoate | ATP + CoA + Tetradecanoate (n-C14:0) -> AMP + Diphosphate + Tetradecanoyl-CoA (n-C14:0CoA) | cytosol | - | WP_015487330.1 | -

Genes: WP_015485890.1, WP_015487723.1, WP_015487330.1